Organism: Agrobacterium deltaense NCPPB 1641. Proteins placed by automatic annotation (unreviewed entries).

Sub-pathway: AMP from IMP
Step 1 of 2: adenylosuccinate synthase (EC 6.3.4.4). Genes: purA (AGR7A_Cc30005, A0A1S7TS31)
  IMP + L-aspartate + GTP = N(6)-(1,2-dicarboxyethyl)-AMP + GDP + phosphate + 2 H(+) [RHEA:15753]
Step 2 of 2: adenylosuccinate lyase (EC 4.3.2.2). Genes: purB (AGR7A_Cc130116, A0A1S7TJW4)
  N(6)-(1,2-dicarboxyethyl)-AMP = fumarate + AMP [RHEA:16853]
  (2S)-2-[5-amino-1-(5-phospho-beta-D-ribosyl)imidazole-4-carboxamido]succinate = 5-amino-1-(5-phospho-beta-D-ribosyl)imidazole-4-carboxamide + fumarate [RHEA:23920]

Pathway: AMP biosynthesis via de novo pathway (purine metabolism) in Agrobacterium deltaense NCPPB 1641.
